RNA processing > RNA 3'-end processing > mRNA polyadenylation > Cleavage Factor I (CF-Im) complex > component CPFS6/CFIm68
Lolium perenne, MapMan bin assignment (PLAZA 5.0)

Identifier: 16.3.1.4.2
Parent bin: RNA processing > RNA 3'-end processing > mRNA polyadenylation > Cleavage Factor I (CF-Im) complex

Genes assigned to this bin (1):
- V3.Lp_chr5_0G15026
